Organism: Streptomyces niveus. Proteins placed by automatic annotation (unreviewed entries).

Sub-pathway: L-methionine from S-methyl-5-thio-alpha-D-ribose 1-phosphate
Step 1 of 6: S-methyl-5-thioribose-1-phosphate isomerase (EC 5.3.1.23). Genes: mtnA (BBN63_21730, A0A1U9QW37)
  5-(methylsulfanyl)-alpha-D-ribose 1-phosphate = 5-(methylsulfanyl)-D-ribulose 1-phosphate [RHEA:19989]
Step 2 of 6: methylthioribulose 1-phosphate dehydratase (EC 4.2.1.109). Genes: mtnB (BBN63_00255, A0A1U9QMB4)
  5-(methylsulfanyl)-D-ribulose 1-phosphate = 5-methylsulfanyl-2,3-dioxopentyl phosphate + H2O [RHEA:15549]
Step 3 of 6: acireductone synthase (EC 3.1.3.77). Genes: mtnC (BBN63_00265, A0A1U9R1X3)
  5-methylsulfanyl-2,3-dioxopentyl phosphate + H2O = 1,2-dihydroxy-5-(methylsulfanyl)pent-1-en-3-one + phosphate [RHEA:21700]
Step 5 of 6: acireductone dioxygenase (Fe(2+)-requiring) (EC 1.13.11.54); acireductone dioxygenase (Ni(2+)-requiring) (EC 1.13.11.53). Genes: mtnD (BBN63_00260, A0A1U9QKZ4)
  1,2-dihydroxy-5-(methylsulfanyl)pent-1-en-3-one + O2 = 4-methylsulfanyl-2-oxobutanoate + formate + 2 H(+) [RHEA:24504]
  1,2-dihydroxy-5-(methylsulfanyl)pent-1-en-3-one + O2 = 3-(methylsulfanyl)propanoate + CO + formate + 2 H(+) [RHEA:14161]

Pathway: L-methionine biosynthesis via salvage pathway (amino-acid biosynthesis) in Streptomyces niveus.
